Cell cycle organisation > DNA replication > elongation > DNA-tracking platform > PCNA sliding clamp loader complex > component RFC5
Chara braunii, MapMan bin assignment (PLAZA 5.0)

Identifier: 13.2.3.4.2.5
Parent bin: Cell cycle organisation > DNA replication > elongation > DNA-tracking platform > PCNA sliding clamp loader complex

Genes assigned to this bin (1):
- CBR_g61476
